Organism: Minwuia thermotolerans. Proteins placed by automatic annotation (unreviewed entries).

Sub-pathway: phosphatidylglycerol from CDP-diacylglycerol
Step 2 of 2: phosphatidylglycerophosphatase (EC 3.1.3.27). Genes: CVT23_01695 (A0A2M9G6W8)
  a 1,2-diacyl-sn-glycero-3-phospho-(1'-sn-glycero-3'-phosphate) + H2O = a 1,2-diacyl-sn-glycero-3-phospho-(1'-sn-glycerol) + phosphate [RHEA:33751]

Pathway: phosphatidylglycerol biosynthesis (phospholipid metabolism) in Minwuia thermotolerans.
